# Aminoacyl-tRNA biosynthesis - Allobrachymonas wangyanguii
KEGG pathway bwn00970
Organism: Allobrachymonas wangyanguii (Prokaryotes > Bacteria > Betaproteobacteria > Allobrachymonas)
The steps and any description are KEGG's general ones. This genome's genes are matched to them by orthology.
Only part of this genome's gene assignments is listed here.
Class: Genetic Information Processing > Translation

## Reactions
- L-Tyrosine => L-Tyrosyl-tRNA(Tyr). ATP + L-Tyrosine + tRNA(Tyr) <=> AMP + Diphosphate + L-Tyrosyl-tRNA(Tyr) (R02918, EC 6.1.1.1). Catalysed by tyrosyl-tRNA synthetase: tyrS (ACI3EV_03245).
- L-Arginine => L-Arginyl-tRNA(Arg). ATP + L-Arginine + tRNA(Arg) <=> AMP + Diphosphate + L-Arginyl-tRNA(Arg) (R03646, EC 6.1.1.19). Catalysed by arginyl-tRNA synthetase: argS (ACI3EV_00015).
- L-Asparaginyl-tRNA(Asn) => L-Aspartyl-tRNA(Asn). L-Asparaginyl-tRNA(Asn) + L-Glutamate + Orthophosphate + ADP <=> L-Aspartyl-tRNA(Asn) + L-Glutamine + ATP + H2O (R04212, EC 6.3.5.6). Catalysed by aspartyl-tRNA(Asn)/glutamyl-tRNA(Gln) amidotransferase subunit B: gatB (ACI3EV_01145); aspartyl-tRNA(Asn)/glutamyl-tRNA(Gln) amidotransferase subunit C: gatC (ACI3EV_01135).
- L-Cysteine => L-Cysteinyl-tRNA(Cys). ATP + L-Cysteine + tRNA(Cys) <=> AMP + Diphosphate + L-Cysteinyl-tRNA(Cys) (R03650, EC 6.1.1.16). Catalysed by cysteinyl-tRNA synthetase: cysS (ACI3EV_08065).
- Glutaminyl-tRNA => L-Glutamyl-tRNA(Gln). Glutaminyl-tRNA + L-Glutamate + Orthophosphate + ADP <=> L-Glutamyl-tRNA(Gln) + L-Glutamine + ATP + H2O (R03905, EC 6.3.5.7). Catalysed by aspartyl-tRNA(Asn)/glutamyl-tRNA(Gln) amidotransferase subunit B: gatB; aspartyl-tRNA(Asn)/glutamyl-tRNA(Gln) amidotransferase subunit C: gatC.
- Glycine => Glycyl-tRNA(Gly). ATP + Glycine + tRNA(Gly) <=> AMP + Diphosphate + Glycyl-tRNA(Gly) (R03654, EC 6.1.1.14). Catalysed by glycyl-tRNA synthetase alpha chain: glyQ (ACI3EV_02995); glycyl-tRNA synthetase beta chain: glyS (ACI3EV_03000).
- L-Histidine => L-Histidyl-tRNA(His). ATP + L-Histidine + tRNA(His) <=> AMP + Diphosphate + L-Histidyl-tRNA(His) (R03655, EC 6.1.1.21). Catalysed by histidyl-tRNA synthetase: hisS (ACI3EV_06510).
- L-Isoleucine => L-Isoleucyl-tRNA(Ile). ATP + L-Isoleucine + tRNA(Ile) <=> AMP + Diphosphate + L-Isoleucyl-tRNA(Ile) (R03656, EC 6.1.1.5). Catalysed by isoleucyl-tRNA synthetase: ileS (ACI3EV_09665).
- L-Leucine => L-Leucyl-tRNA. ATP + L-Leucine + tRNA(Leu) <=> AMP + Diphosphate + L-Leucyl-tRNA (R03657, EC 6.1.1.4). Catalysed by leucyl-tRNA synthetase: leuS (ACI3EV_01040).
- L-Lysine => L-Lysyl-tRNA. ATP + L-Lysine + tRNA(Lys) <=> AMP + Diphosphate + L-Lysyl-tRNA (R03658, EC 6.1.1.6). Catalysed by lysyl-tRNA synthetase, class II: lysS (ACI3EV_09625).
- L-Methionyl-tRNA + 10-Formyltetrahydrofolate <=> Tetrahydrofolate + N-Formylmethionyl-tRNA (R03940, EC 2.1.2.9). Catalysed by methionyl-tRNA formyltransferase: fmt (ACI3EV_00200).
- L-Phenylalanine => L-Phenylalanyl-tRNA(Phe). ATP + L-Phenylalanine + tRNA(Phe) <=> AMP + Diphosphate + L-Phenylalanyl-tRNA(Phe) (R03660, EC 6.1.1.20). Catalysed by phenylalanyl-tRNA synthetase alpha chain: pheS (ACI3EV_07305); phenylalanyl-tRNA synthetase beta chain: pheT (ACI3EV_07310).
- L-Serine => L-Seryl-tRNA(Ser). ATP + L-Serine + tRNA(Ser) <=> AMP + Diphosphate + L-Seryl-tRNA(Ser) (R03662, EC 6.1.1.11). Catalysed by seryl-tRNA synthetase: serS (ACI3EV_08425).
- L-Threonine => L-Threonyl-tRNA(Thr). ATP + L-Threonine + tRNA(Thr) <=> AMP + Diphosphate + L-Threonyl-tRNA(Thr) (R03663, EC 6.1.1.3). Catalysed by threonyl-tRNA synthetase: thrS (ACI3EV_07285).
- L-Tryptophan => L-Tryptophanyl-tRNA(Trp). ATP + L-Tryptophan + tRNA(Trp) <=> AMP + Diphosphate + L-Tryptophanyl-tRNA(Trp) (R03664, EC 6.1.1.2). Catalysed by tryptophanyl-tRNA synthetase: ACI3EV_11405.
- L-Aspartate => L-Aspartyl-tRNA(Asp). tRNA(Asp) + L-Aspartate + ATP <=> L-Aspartyl-tRNA(Asp) + Diphosphate + AMP (R05577, EC 6.1.1.12). Catalysed by aspartyl-tRNA synthetase: aspS (ACI3EV_05630).
- L-Glutamate => L-Glutamyl-tRNA(Glu). tRNA(Glu) + L-Glutamate + ATP <=> L-Glutamyl-tRNA(Glu) + Diphosphate + AMP (R05578, EC 6.1.1.17). Catalysed by glutamyl-tRNA synthetase: gltX (ACI3EV_08295).
- L-Serine => L-Seryl-tRNA(Sec). ATP + L-Serine + tRNA(Sec) <=> AMP + Diphosphate + L-Seryl-tRNA(Sec) (R08218, EC 6.1.1.11). Catalysed by seryl-tRNA synthetase: serS.
- L-Seryl-tRNA(Sec) => L-Selenocysteinyl-tRNA(Sec). L-Seryl-tRNA(Sec) + Selenophosphoric acid <=> L-Selenocysteinyl-tRNA(Sec) + Orthophosphate (R08219, EC 2.9.1.1). Catalysed by L-seryl-tRNA(Ser) seleniumtransferase: selA (ACI3EV_08015).

## Other genes on the map
- ACI3EV_06610: tRNA-Cys [K14222]
- ACI3EV_08460: tRNA-Ile [K14227]
